# Carbohydrate metabolism > nucleotide sugar biosynthesis > UDP-D-xylose biosynthesis > UDP-D-apiose / UPD-D-xylose synthetase

Organism: Hordeum vulgare
Source: MapMan bin assignment (PLAZA 5.0)

Genes assigned to this bin (1):
- Horvu_MOREX_3H01G698900

Identifier: 3.13.5.2
Parent bin: Carbohydrate metabolism > nucleotide sugar biosynthesis > UDP-D-xylose biosynthesis
